Organism: Larimichthys crocea. Proteins placed by automatic annotation (unreviewed entries).

Sub-pathway: sn-glycerol 3-phosphate from glycerol
Step 1 of 1: glycerol kinase (EC 2.7.1.30). Genes: D5F01_LYC23268 (A0A6G0HH97)
  glycerol + ATP = sn-glycerol 3-phosphate + ADP + H(+) [RHEA:21644]

Not placed at a step:
Other members. Genes: D5F01_LYC23258 (A0A6G0HH33), D5F01_LYC10739 (A0A6G0IHZ7), D5F01_LYC01934 (A0A6G0J743)

Pathway: glycerol degradation via glycerol kinase pathway (polyol metabolism) in Larimichthys crocea.
